Organism: Rhodovarius crocodyli. Proteins placed by automatic annotation (unreviewed entries).

Sub-pathway: UDP from UMP (UMPK route)
Step 1 of 1: UMP kinase (EC 2.7.4.22). Genes: pyrH (EOD42_08480, A0A437MJL8)
  UMP + ATP = UDP + ADP [RHEA:24400]

Sub-pathway: CTP from UDP
Step 2 of 2: CTP synthase (glutamine hydrolyzing) (EC 6.3.4.2). Genes: pyrG (EOD42_12190, A0A437MDZ7)
  UTP + L-glutamine + ATP + H2O = CTP + L-glutamate + ADP + phosphate + 2 H(+) [RHEA:26426]
  L-glutamine + H2O = L-glutamate + NH4(+) [RHEA:15889]
  UTP + NH4(+) + ATP = CTP + ADP + phosphate + 2 H(+) [RHEA:16597]

Pathway: CTP biosynthesis via de novo pathway (pyrimidine metabolism) in Rhodovarius crocodyli.
